L-isoleucine biosynthesis I (from threonine)

Organism: Zea mays CML228
Source: MaizeGDB_E2P2_CML228 E2P2 pathway table (computationally predicted pathway/genome database)

Steps:
1. L-threonine => (Z)-2-aminobutenoate + H2O (RXN-15122)
   no enzyme is linked to this step in the database
2. (Z)-2-aminobutenoate => 2-iminobutanoate (RXN-15121; spontaneous)
3. 2-iminobutanoate + H2O => 2-oxobutanoate + ammonium (EC 3.5.99.10; RXN-15123; spontaneous)
   enzyme: 2-iminobutanoate/2-iminopropanoate deaminase, encoded by Zm00022ab328680
   follows step 1
4. H+ + pyruvate + 2-oxobutanoate => (S)-2-aceto-2-hydroxybutanoate + CO2 (EC 2.2.1.6; ACETOOHBUTSYN-RXN)
   enzyme: acetolactate synthase, encoded by Zm00022ab113910, Zm00022ab182780, Zm00022ab186370, Zm00022ab245370, Zm00022ab250280
   follows step 1
5. H+ + (S)-2-aceto-2-hydroxybutanoate + NADPH => (R)-2,3-dihydroxy-3-methylpentanoate + NADP+ (EC 1.1.1.86; ACETOOHBUTREDUCTOISOM-RXN)
   enzyme: ketol-acid reductoisomerase (NADP(+)), encoded by Zm00022ab156340, Zm00022ab159710, Zm00022ab211210, Zm00022ab269600, Zm00022ab349910
6. (R)-2,3-dihydroxy-3-methylpentanoate => (3S)-3-methyl-2-oxopentanoate + H2O (EC 4.2.1.9; DIHYDROXYMETVALDEHYDRAT-RXN)
   enzyme: dihydroxy-acid dehydratase, encoded by Zm00022ab039590, Zm00022ab177750
7. L-glutamate + (3S)-3-methyl-2-oxopentanoate => L-isoleucine + 2-oxoglutarate (EC 2.6.1.42; BRANCHED-CHAINAMINOTRANSFERILEU-RXN)
   enzyme: branched-chain-amino-acid transaminase, encoded by Zm00022ab009560, Zm00022ab017360, Zm00022ab022610, Zm00022ab074690, Zm00022ab409900

Genes (18): Zm00022ab328680, Zm00022ab113910, Zm00022ab182780, Zm00022ab186370, Zm00022ab245370, Zm00022ab250280, Zm00022ab156340, Zm00022ab159710, Zm00022ab211210, Zm00022ab269600, Zm00022ab349910, Zm00022ab039590, Zm00022ab177750, Zm00022ab009560, Zm00022ab017360, Zm00022ab022610, Zm00022ab074690, Zm00022ab409900

Identifier: ILEUSYN-PWY
Pathway class: L-isoleucine Biosynthesis
Linked pathways: L-threonine -> L-threonine biosynthesis
Evidence in the reference record: experimental

Summary (from the reference record of this pathway):
All three branched-chain amino acids, leucine, isoleucine and valine, are essential amino acids, which human and animals must obtain from their diet. The biosynthesis pathways in plants are largely inferred from microbial pathways. Valine and leucine are both derived from pyruvate. Their biosynthesis shares the same initial steps. On the other hand, isoleucine is derived from threonine. However, the isoleucine biosynthesis pathway is almost parallel to valine biosynthesis, except for its first step which involves a threonine deaminase. These two pathways share four common enzymes, each enzyme has dual substrate specificity. Many steps in the branched-chain amino acid biosynthesis pathways are commercially significant targets for herbicides. They include threonine deaminase, acetolactate synthase, and ketol-acid reductoisomerase. This pathway occurs in plastids.
